Bacillus paranthracis Bt C4

Carbohydrate-active enzymes of this genome, by CAZy family (locus or protein name [GenBank protein]).
Taxonomy ID: 2026186
Lineage: cellular organisms; Bacteria; Bacillati; Bacillota; Bacilli; Caryophanales; Bacillaceae; Bacillus; Bacillus cereus group
Glycoside Hydrolases (GH) in 28 proteins; GlycosylTransferases (GT) in 41 proteins; Carbohydrate Esterases (CE) in 13 proteins; Auxiliary Activitys (AA) in 2 proteins; Carbohydrate-Binding Modules (CBM) in 15 proteins

GH4
  NLJ82_25615 (CelF) [UTO08491.1]
GH13
  NLJ82_19500 (MalL) [UTO07356.1]
  NLJ82_02235 [UTO09144.1]
  NLJ82_03390 (TreC) [UTO09350.1]
  NLJ82_06020 [UTO09823.1]
GH18
  NLJ82_17950 [UTO07065.1]
GH18+CBM2
  NLJ82_02370 [UTO09169.1]
GH18+CE4+GT2
  NLJ82_16180 [UTO11305.1]
GH23
  NLJ82_08570 [UTO10303.1]
  NLJ82_28115 [UTO11429.1]
GH25
  NLJ82_13265 [UTO11187.1]
GH73
  NLJ82_09090 [UTO10403.1]
GH78
  NLJ82_10805 [UTO10730.1]
GH95+CBM51
  NLJ82_14955 [UTO06503.1]
GH101
  NLJ82_09930 [UTO10564.1]
GH112
  NLJ82_09895 (GnpA) [UTO10557.1]
GH113
  NLJ82_15400 [UTO06582.1]
GH126
  NLJ82_25710 [UTO08510.1]
GH170
  NLJ82_04310 [UTO09503.1]
  NLJ82_04280 [UTO09497.1]
  NLJ82_04460 [UTO09531.1]
GHnc
  NLJ82_26870 [UTO08733.1]
  NLJ82_09755 [UTO10532.1]
GT1
  NLJ82_13145 [UTO11164.1]
  NLJ82_10285 [UTO10631.1]
GT2
  NLJ82_26000 [UTO08568.1]
  NLJ82_26780 [UTO08718.1]
  NLJ82_25785 [UTO08525.1]
  NLJ82_06280 [UTO09873.1]
  NLJ82_06300 [UTO09877.1]
  NLJ82_02200 [UTO09137.1]
  NLJ82_16195 [UTO06731.1]
  NLJ82_26765 [UTO08715.1]
  NLJ82_10980 [UTO10760.1]
GT2+GT2
  NLJ82_02690 [UTO09232.1]
  NLJ82_09615 [UTO10506.1]
  NLJ82_02675 [UTO11242.1]
GT4
  NLJ82_26735 [UTO08709.1]
  NLJ82_26890 (PelF) [UTO08737.1]
  NLJ82_23350 [UTO08094.1]
  NLJ82_25985 [UTO08565.1]
  NLJ82_25990 [UTO08566.1]
  NLJ82_07950 (BshA) [UTO10187.1]
GT4+GT2
  NLJ82_01630 [UTO09034.1]
GT5
  NLJ82_23890 (GlgA) [UTO08193.1]
GT26
  NLJ82_26730 [UTO08708.1]
  NLJ82_13495 [UTO11232.1]
GT28
  NLJ82_18950 (MurG) [UTO07253.1]
  NLJ82_20680 (MurG) [UTO07580.1]
  NLJ82_02705 [UTO09235.1]
GT35
  NLJ82_23885 (GlgP) [UTO08192.1]
GT51
  NLJ82_05590 [UTO09745.1]
  NLJ82_07545 [UTO10111.1]
  NLJ82_02940 [UTO09263.1]
  NLJ82_26510 [UTO08665.1]
  NLJ82_11290 [UTO10820.1]
  NLJ82_08020 [UTO10201.1]
GT102
  NLJ82_10985 [UTO10761.1]
GT119
  NLJ82_20225 [UTO07493.1]
  NLJ82_06275 [UTO09872.1]
  NLJ82_18955 (SpovE) [UTO07254.1]
  NLJ82_19150 [UTO07288.1]
CE4
  NLJ82_25590 [UTO08486.1]
  NLJ82_02575 (PdaA) [UTO09210.1]
  NLJ82_13835 [UTO06292.1]
  NLJ82_17095 (PdaB) [UTO06901.1]
  NLJ82_18420 [UTO07148.1]
  NLJ82_00870 (PdaB) [UTO08918.1]
  NLJ82_09190 [UTO10423.1]
  NLJ82_09770 [UTO10534.1]
  NLJ82_09715 [UTO10524.1]
CE9
  NLJ82_09915 (NagA) [UTO10561.1]
  NLJ82_19715 (NagA) [UTO11324.1]
CE14
  NLJ82_07945 (Bshb1) [UTO10186.1]
AA10
  NLJ82_27215 [UTO11536.1]
  NLJ82_13295 [UTO11193.1]
CBM13
  NLJ82_09000 [UTO10385.1]
CBM34+GH13
  NLJ82_19495 [UTO07355.1]
CBM41+CBM48+GH13
  NLJ82_12855 (PulA) [UTO11109.1]
CBM48+GH13
  NLJ82_23905 (GlgB) [UTO08196.1]
CBM50
  NLJ82_21530 (ExsA) [UTO07742.1]
  NLJ82_07665 [UTO10134.1]
  NLJ82_21690 (SpoviD) [UTO07774.1]
  NLJ82_07700 [UTO10141.1]
CBM50+CBM50
  NLJ82_18100 [UTO07093.1]
CBM50+CBM50+GH18
  NLJ82_17045 [UTO06891.1]
CBM68+CBM48+GH13
  NLJ82_23050 (PulA) [UTO08035.1]